AGORA2 Prevotella enoeca JCM 12259: Pentose and glucuronate interconversions
Organism: Prevotella enoeca JCM 12259
8 reactions and 10 genes.
Reactions are grouped by the subsystem they have in other AGORA2 strains.

1. arabinose-5-phosphate isomerase (A5PISO), EC 5.3.1.13
   D-ribulose 5-phosphate(2-) ⇌ D-Arabinose 5-phosphate  (cytoplasm)
   Genes: g.242258.CDS.872 or g.242258.CDS.1898
   MetaNetX MNXR300

2. L-arabinose isomerase (ARAI), EC 5.3.1.4
   L-arabinose ⇌ L-Ribulose  (cytoplasm)
   Genes: g.242258.CDS.2507
   MetaNetX MNXR5440

3. 2-dehydro-3-deoxygluconokinase (DDGLK), EC 2.7.1.178, 2.7.1.45
   2-Dehydro-3-deoxy-D-gluconate + ATP → 2-Dehydro-3-deoxy-D-gluconate 6-phosphate + ADP + proton  (cytoplasm)
   Genes: g.242258.CDS.1054

4. D ribose aldose ketose isomerase (DRIBI)
   D-ribose ⇌ D-ribulose  (cytoplasm)
   Genes: g.242258.CDS.1120
   MetaNetX MNXR71594

5. L-ribulose-5-phosphate 3-epimerase (RB5PE)
   L-Ribulose 5-phosphate ⇌ L-Xylulose 5-phosphate  (cytoplasm)
   Genes: g.242258.CDS.347
   MetaNetX MNXR5347

6. L-ribulose-phosphate 4-epimerase (RBP4E), EC 5.1.3.4
   L-Ribulose 5-phosphate ⇌ D-xylulose 5-phosphate(2-)  (cytoplasm)
   Genes: g.242258.CDS.2542
   MetaNetX MNXR4588

7. UDPglucoseNAD+ oxidoreductase (UDPGDr), EC 1.1.1.22
   Water + 2 Nicotinamide adenine dinucleotide + UDPglucose ⇌ 3 proton + 2 Nicotinamide adenine dinucleotide - reduced + UDP-D-glucuronate  (cytoplasm)
   Genes: g.242258.CDS.1063 or g.242258.CDS.970
   MetaNetX MNXR70030

8. xylose isomerase (XYLI1), EC 5.3.1.5
   aldehydo-D-xylose ⇌ D-xylulose  (cytoplasm)
   Genes: g.242258.CDS.1104
   MetaNetX MNXR93714

Genes: g.242258.CDS.872, g.242258.CDS.1898, g.242258.CDS.2507, g.242258.CDS.1054, g.242258.CDS.1120, g.242258.CDS.347, g.242258.CDS.2542, g.242258.CDS.1063, g.242258.CDS.970, g.242258.CDS.1104